# Nutrient uptake > metal homeostasis > copper > uptake transport > copper chaperone (CCH)

Organism: Oryza alta
Source: MapMan bin assignment (PLAZA 5.0)

Genes assigned to this bin (3):
- GWHGAZTO047150
- GWHGAZTO093912
- GWHGAZTO070430

Identifier: 25.4.3.2.2
Parent bin: Nutrient uptake > metal homeostasis > copper > uptake transport
